(R)-mevalonate biosynthesis in Drosophila hydei

Class: Metabolic intermediate biosynthesis. Proteins placed by automatic annotation (unreviewed entries).

Sub-pathway: (R)-mevalonate from acetyl-CoA
Step 2 of 3: hydroxymethylglutaryl-CoA synthase (EC 2.3.3.10). Genes: LOC111605287 (A0A6J1MK16)
  acetoacetyl-CoA + acetyl-CoA + H2O = (3S)-3-hydroxy-3-methylglutaryl-CoA + CoA + H(+) [RHEA:10188]
Step 3 of 3: hydroxymethylglutaryl-CoA reductase (NADPH) (EC 1.1.1.34). Genes: LOC111602661 (A0A6J1M3R4)
  (R)-mevalonate + 2 NADP(+) + CoA = (3S)-3-hydroxy-3-methylglutaryl-CoA + 2 NADPH + 2 H(+) [RHEA:15989]
